Methane metabolism - Brevibacillus borstelensis
KEGG pathway bbor00680
Organism: Brevibacillus borstelensis (Prokaryotes > Bacteria > Bacilli > Brevibacillus)
Derived from the reference map by orthology, which does not show that the pathway is active here.
Only part of this genome's gene assignments is listed here.
Class: Metabolism > Energy metabolism

[Serine biosynthesis, glycerate-3P => serine (module M00020, partly present)]
(1) 3-Phospho-D-glycerate => 3-Phosphonooxypyruvate. 3-Phospho-D-glycerate + NAD+ <=> 3-Phosphonooxypyruvate + NADH + H+ (R01513, EC 1.1.1.95). Catalysed by D-3-phosphoglycerate dehydrogenase / 2-oxoglutarate reductase: serA (RFB14_14880).
(2) 3-Phosphonooxypyruvate => O-Phospho-L-serine. Reaction R04173.
(3) O-Phospho-L-serine => L-Serine. O-Phospho-L-serine + H2O <=> L-Serine + Orthophosphate (R00582, EC 3.1.3.3). Catalysed by phosphoserine phosphatase: RFB14_07180.

[Formaldehyde assimilation, ribulose monophosphate pathway (module M00345, partly present)]
(1) D-Ribulose 5-phosphate + Formaldehyde => D-arabino-Hex-3-ulose 6-phosphate. Reaction R05338.
(2) D-arabino-Hex-3-ulose 6-phosphate => D-Fructose 6-phosphate. Reaction R05339.
(3) D-Fructose 6-phosphate => D-Fructose 1,6-bisphosphate. ATP + D-Fructose 6-phosphate <=> ADP + D-Fructose 1,6-bisphosphate (R00756, EC 2.7.1.11). Catalysed by 6-phosphofructokinase 1: pfkA (RFB14_19365).
(4) D-Fructose 1,6-bisphosphate <=> D-Glyceraldehyde 3-phosphate. D-Fructose 1,6-bisphosphate <=> Glycerone phosphate + D-Glyceraldehyde 3-phosphate (R01068, EC 4.1.2.13). Catalysed by fructose-bisphosphate aldolase, class II: fba (RFB14_01670).

[Further reactions]
Glycine => L-Serine. 5,10-Methylenetetrahydrofolate + Glycine + H2O <=> Tetrahydrofolate + L-Serine (R00945, EC 2.1.2.1). Catalysed by glycine hydroxymethyltransferase: glyA (RFB14_07720).
2-Phospho-D-glycerate <=> Phosphoenolpyruvate. 2-Phospho-D-glycerate <=> Phosphoenolpyruvate + H2O (R00658, EC 4.2.1.11). Catalysed by enolase 1/2/3: eno (RFB14_02840).
Oxaloacetate => (S)-Malate. (S)-Malate + NAD+ <=> Oxaloacetate + NADH + H+ (R00342, EC 1.1.1.37). Catalysed by malate dehydrogenase: mdh (RFB14_01135), mdh (RFB14_19315).
(2R)-3-Sulfolactate => 3-Sulfopyruvate. (2R)-3-Sulfolactate + NAD+ <=> 3-Sulfopyruvate + NADH + H+ (R07136, EC 1.1.1.37). Catalysed by malate dehydrogenase: mdh.
D-Fructose 1,6-bisphosphate => D-Fructose 6-phosphate. D-Fructose 1,6-bisphosphate + H2O <=> D-Fructose 6-phosphate + Orthophosphate (R00762, EC 3.1.3.11). Catalysed by fructose-1,6-bisphosphatase II: glpX (RFB14_01685), glpX (RFB14_04975).
L-Serine => 5,10-Methylenetetrahydromethanopterin. L-Serine + 5,6,7,8-Tetrahydromethanopterin <=> 5,10-Methylenetetrahydromethanopterin + Glycine + H2O (R09099, EC 2.1.2.1). Catalysed by glycine hydroxymethyltransferase: glyA.
2-Phospho-D-glycerate <=> 3-Phospho-D-glycerate (R01518, EC 5.4.2.12). Catalysed by 2,3-bisphosphoglycerate-independent phosphoglycerate mutase: gpmI (RFB14_02835).
Formate => CO2. Formate + NAD+ <=> H+ + CO2 + NADH (R00519, EC 1.17.1.9). Catalysed by formate dehydrogenase major subunit: fdhF (RFB14_13865).
S-(Hydroxymethyl)glutathione => S-Formylglutathione. S-(Hydroxymethyl)glutathione + NAD+ <=> S-Formylglutathione + NADH + H+ (R06983, EC 1.1.1.284). Catalysed by S-(hydroxymethyl)glutathione dehydrogenase / alcohol dehydrogenase: RFB14_13290.
